Pathway: Nicotinate and nicotinamide metabolism - Calonectris borealis (Cory's shearwater)
KEGG pathway cbor00760
Organism: Calonectris borealis (Cory's shearwater) (Eukaryotes > Animals > Birds > other Neoaves)
Projected from a reference pathway through KEGG orthologs, so not all of it need apply to this organism.
Only part of this genome's gene assignments is listed here.
Class: Metabolism > Metabolism of cofactors and vitamins

## NAD biosynthesis, aspartate => quinolinate => NAD (module M00115, partly present)
1. L-Aspartate => Iminoaspartate. L-Aspartate + NAD+ <=> Iminoaspartate + NADH + H+ (R07410, EC 1.4.1.21). Catalysed by aspartate dehydrogenase: ASPDH (142076515). Alternatively: L-Aspartate + NADP+ <=> Iminoaspartate + NADPH + H+ (R07407, EC 1.4.1.21). Catalysed by aspartate dehydrogenase: ASPDH.
2. Iminoaspartate => Quinolinate. Reaction R04292.
3. Quinolinate => Nicotinate D-ribonucleotide. Nicotinate D-ribonucleotide + Diphosphate + CO2 <=> Quinolinate + 5-Phospho-alpha-D-ribose 1-diphosphate (R03348, EC 2.4.2.19). Catalysed by nicotinate-nucleotide pyrophosphorylase (carboxylating): QPRT (142074644).
4. Nicotinate D-ribonucleotide <=> Deamino-NAD+. ATP + Nicotinate D-ribonucleotide <=> Diphosphate + Deamino-NAD+ (R03005, EC 2.7.7.1, 2.7.7.18). Catalysed by nicotinamide mononucleotide adenylyltransferase: NMNAT2 (142085178), NMNAT3 (142085800), NMNAT1 (142092421).
5. Deamino-NAD+ => NAD+. ATP + Deamino-NAD+ + L-Glutamine + H2O <=> AMP + Diphosphate + NAD+ + L-Glutamate (R00257, EC 6.3.5.1). Catalysed by NAD+ synthase (glutamine-hydrolysing): NADSYN1 (142088222).

## Further reactions
Nicotinate D-ribonucleotide <=> Nicotinate. Nicotinate D-ribonucleotide + Diphosphate + ADP + Orthophosphate <=> Nicotinate + 5-Phospho-alpha-D-ribose 1-diphosphate + ATP + H2O + H+ (R01724, EC 6.3.4.21). Catalysed by nicotinate phosphoribosyltransferase: NAPRT (142078477).
Nicotinate D-ribonucleotide => Nicotinate D-ribonucleoside. Nicotinate D-ribonucleotide + H2O <=> Nicotinate D-ribonucleoside + Orthophosphate (R03346, EC 3.1.3.5). Catalysed by 5'-nucleotidase: NT5C1B (142080120), NT5C2 (142084356), 142088065, NT5M (142089223), NT5C (142091132), NT5C1A (142092827), 142093431; 5'-nucleotidase: NT5E (142080282).
Nicotinate D-ribonucleoside <=> Nicotinate. Nicotinate D-ribonucleoside + Orthophosphate <=> Nicotinate + alpha-D-Ribose 1-phosphate + H+ (R02295, EC 2.4.2.1). Catalysed by purine-nucleoside phosphorylase: PNP (142087223).
Nicotinate D-ribonucleoside => Nicotinate D-ribonucleotide. Nicotinate D-ribonucleotide + ADP <=> Nicotinate D-ribonucleoside + ATP (R03347, EC 2.7.1.173). Catalysed by nicotinamide/nicotinate riboside kinase: NMRK1 (142075179), 142086700, NMRK2 (142093838).
Deamino-NAD+ => Nicotinate D-ribonucleotide. Deamino-NAD+ + H2O <=> AMP + Nicotinate D-ribonucleotide (R03004, EC 3.6.1.22, 3.6.1.9). Catalysed by ectonucleotide pyrophosphatase/phosphodiesterase family member 1/3: ENPP1 (142080457), ENPP3 (142080458); NAD+ diphosphatase: NUDT12 (142075765), NUDT13 (142084045).
NAD+ => Nicotinamide. NAD+ + H2O <=> Nicotinamide + ADP-ribose (R00102, EC 3.2.2.6). Catalysed by ADP-ribosyl cyclase 1: 142081746; ADP-ribosyl cyclase 2: BST1 (142081743); NAD(+) hydrolase SARM1: SARM1 (142090588).
Nicotinamide => 1-Methylnicotinamide. S-Adenosyl-L-methionine + Nicotinamide + H+ <=> S-Adenosyl-L-homocysteine + 1-Methylnicotinamide (R01269, EC 2.1.1.1). Catalysed by nicotinamide N-methyltransferase: NNMT (142092610).
1-Methylnicotinamide => N1-Methyl-4-pyridone-5-carboxamide. 1-Methylnicotinamide + Oxygen + H2O <=> N1-Methyl-4-pyridone-5-carboxamide + Hydrogen peroxide + H+ (R04085, EC 1.2.3.1). Catalysed by aldehyde oxidase: AOX1 (142083707).
1-Methylnicotinamide => N1-Methyl-2-pyridone-5-carboxamide. 1-Methylnicotinamide + Oxygen + H2O <=> N1-Methyl-2-pyridone-5-carboxamide + Hydrogen peroxide + H+ (R08408, EC 1.2.3.1). Catalysed by aldehyde oxidase: AOX1.
NAD+ => Nicotinamide D-ribonucleotide. NAD+ + H2O <=> AMP + Nicotinamide D-ribonucleotide (R00103, EC 3.6.1.22, 3.6.1.9). Catalysed by ectonucleotide pyrophosphatase/phosphodiesterase family member 1/3: ENPP1, ENPP3; NAD+ diphosphatase: NUDT12, NUDT13.
Nicotinamide D-ribonucleotide <=> NAD+. ATP + Nicotinamide D-ribonucleotide <=> Diphosphate + NAD+ (R00137, EC 2.7.7.1, 2.7.7.18). Catalysed by nicotinamide mononucleotide adenylyltransferase: NMNAT2, NMNAT3, NMNAT1.
NAD+ => NADP+. ATP + NAD+ <=> ADP + NADP+ (R00104, EC 2.7.1.23). Catalysed by NAD+ kinase: 142074895, NADK2 (142075485), NADK (142092360).
NADP+ => Nicotinamide. NADP+ + Nicotinate <=> Nicotinamide + Nicotinic acid adenine dinucleotide phosphate (R00119, EC 2.4.99.20). Catalysed by ADP-ribosyl cyclase 1: 142081746; ADP-ribosyl cyclase 2: BST1.
NAD+ => Nicotinamide. NAD+ + Histone N6-acetyl-L-lysine + H2O <=> Nicotinamide + Histone-L-lysine + O-Acetyl-ADP-ribose + H+ (R10633, EC 2.3.1.286). Catalysed by NAD-dependent protein deacetylase sirtuin 1: SIRT1 (142084106); NAD-dependent protein deacetylase sirtuin 2: SIRT2 (142074098); NAD-dependent protein deacetylase sirtuin 3: SIRT3 (142088394); NAD-dependent protein deacetylase/lipoamidase sirtuin 4: SIRT4 (142090056); NAD-dependent protein deacetylase sirtuin 5: SIRT5 (142079133); NAD-dependent protein deacetylase sirtuin 6: SIRT6 (142094015); NAD-dependent protein deacetylase sirtuin 7: SIRT7 (142090845).
NAD+ => Nicotinamide. NAD+ + Protein N6-acetyl-L-lysine + H2O <=> Nicotinamide + Protein lysine + O-Acetyl-ADP-ribose + H+ (R10634, EC 2.3.1.286). Catalysed by NAD-dependent protein deacetylase sirtuin 1: SIRT1; NAD-dependent protein deacetylase sirtuin 2: SIRT2; NAD-dependent protein deacetylase sirtuin 3: SIRT3; NAD-dependent protein deacetylase/lipoamidase sirtuin 4: SIRT4; NAD-dependent protein deacetylase sirtuin 5: SIRT5; NAD-dependent protein deacetylase sirtuin 6: SIRT6; NAD-dependent protein deacetylase sirtuin 7: SIRT7.
NAD+ <=> NADP+. NADPH + NAD+ + H+ <=> NADP+ + NADH + H+ (R13176, EC 7.1.1.1). Catalysed by proton-translocating NAD(P)+ transhydrogenase: 142075029, NNT (142075197).
Nicotinamide D-ribonucleotide <=> Nicotinamide. Nicotinamide D-ribonucleotide + Diphosphate <=> Nicotinamide + 5-Phospho-alpha-D-ribose 1-diphosphate (R01271, EC 2.4.2.12). Catalysed by nicotinamide phosphoribosyltransferase: NAMPT (142080209).
Nicotinamide D-ribonucleotide => Nicotinamide-beta-riboside. Nicotinamide D-ribonucleotide + H2O <=> Nicotinamide-beta-riboside + Orthophosphate (R02323, EC 3.1.3.5). Catalysed by 5'-nucleotidase: NT5C1B, NT5C2, 142088065, NT5M, NT5C, NT5C1A, 142093431; 5'-nucleotidase: NT5E.
Nicotinamide-beta-riboside <=> Nicotinamide. Nicotinamide-beta-riboside + Orthophosphate <=> Nicotinamide + alpha-D-Ribose 1-phosphate (R02294, EC 2.4.2.1). Catalysed by purine-nucleoside phosphorylase: PNP.
Nicotinamide-beta-riboside => Nicotinamide D-ribonucleotide. ATP + Nicotinamide-beta-riboside <=> ADP + Nicotinamide D-ribonucleotide (R02324, EC 2.7.1.22). Catalysed by nicotinamide/nicotinate riboside kinase: NMRK1, 142086700, NMRK2.

## Modules complete in this genome
NAD biosynthesis, tryptophan => quinolinate => NAD (M00912)
